A KEGG organism pathway
Organism: Penicillium rubens (Eukaryotes > Fungi > Ascomycetes > Eurotiomycetes)
Projected from a reference pathway through KEGG orthologs, so not all of it need apply to this organism.

Reactions
Dolichyl phosphate D-mannose + [Protein]-L-serine => (Man)1 (Ser/Thr)1. Dolichyl phosphate D-mannose + [Protein]-L-serine <=> Dolichyl phosphate + G13027 (R07620, EC 2.4.1.109). Catalysed by dolichyl-phosphate-mannose-protein mannosyltransferase: N7525_002029, N7525_006996, N7525_009197.

The pathway described above: Mannose type O-glycan biosynthesis - Penicillium rubens
KEGG pathway pcs00515
Class: Metabolism > Glycan biosynthesis and metabolism

Biosynthesis of mammalian O-mannosyl glycans is initiated by the transfer of mannose from mannose-P-Dol to serine or threonine residue, followed by extensions with N-acetylglucosamine (GlcNAc) and galactose (Gal) to generate core M1, M2 and M3 glycans. Core M1 and M2 glycans can then be further attached by fucose residues, sialic acid terminals and sulfatded glucuroinc acid terminals. Core M3 glycan is involved in the synthesis of alpha-dystroglycan, a heavily glycosylated protein found in muscle and brain tissues. Core M3 glycan contains a tandem repeat of ribitol 5-phosphate (Rbo5P) and -alpha3-GlcA-beta3-Xyl- repeating structures. Defects of genes encoding core glycans and modified core M3 glycans are associated with various congenital diseases, such as muscular dystrophies caused by reduced O-mannosylation of alpha-dystroglycan in skeletal muscles.
